One subsystem of EMBL GEMs Mycoplasma synoviae ATCC 25204 WVU1853, a genome-scale metabolic model of Mycoplasma synoviae ATCC 25204 WVU1853: 8 reactions and 5 genes.
The model file names no subsystems; reactions are grouped by the subsystem or pathway that their identifiers have in BiGG, VMH, KEGG or MetaCyc, so a group may be only a fragment of its pathway.

reaction | equation | compartment | EC | gene rule | PMID
Glucose 6 phosphate isomerase | D-Glucose 6-phosphate <-> Beta D glucose 6 phosphate | cytosol | 5.3.1.9 | VY93_RS02635 [WP_020003005_1] | -
Ribose-5-phosphate isomerase | Alpha-D-Ribose 5-phosphate <-> D-Ribulose 5-phosphate | cytosol | 5.3.1.6 | VY93_RS02120 [WP_011283535_1] | -
Ribulose 5-phosphate 3-epimerase | D-Ribulose 5-phosphate <-> D-Xylulose 5-phosphate | cytosol | 5.1.3.1 | VY93_RS00645 [WP_020003076_1] | -
Transketolase | Alpha-D-Ribose 5-phosphate + D-Xylulose 5-phosphate <-> Glyceraldehyde 3-phosphate + Sedoheptulose 7-phosphate | cytosol | 2.2.1.1 | VY93_RS01045 [WP_020002886_1] | -
Transaldolase | Glyceraldehyde 3-phosphate + Sedoheptulose 7-phosphate <-> D-Erythrose 4-phosphate + D-Fructose 6-phosphate | cytosol | 2.2.1.2 | - | -
Transketolase | D-Erythrose 4-phosphate + D-Xylulose 5-phosphate <-> D-Fructose 6-phosphate + Glyceraldehyde 3-phosphate | cytosol | 2.2.1.1 | VY93_RS01045 [WP_020002886_1] | -
Phosphofructokinase (s7p) | ATP + Sedoheptulose 7-phosphate -> ADP + H+ + Sedoheptulose 1,7-bisphosphate | cytosol | 2.7.1.11 | pfkA [WP_020002964_1] | -
Sedoheptulose-bisphosphatase | H2O + Sedoheptulose 1,7-bisphosphate -> Phosphate + Sedoheptulose 7-phosphate | cytosol | 3.1.3.37 | - | -

Genes: VY93_RS02635, pfkA, VY93_RS00645, VY93_RS02120, VY93_RS01045

Subsystem: Pentose phosphate pathway